L-arabinose degradation via L-ribulose in Mannheimia varigena USDA-ARS-USMARC-1296

Class: Carbohydrate degradation. Proteins placed by automatic annotation (unreviewed entries).

Sub-pathway: D-xylulose 5-phosphate from L-arabinose (bacterial route)
Step 1 of 3: L-arabinose isomerase (EC 5.3.1.4). Genes: araA (X808_21000, W0QH74)
  beta-L-arabinopyranose = L-ribulose [RHEA:14821]
